Protein glycosylation in Desulfovibrio litoralis DSM 11393

Class: Protein modification. Proteins placed by automatic annotation (unreviewed entries).

Other members. Genes: SAMN02745728_01066 (A0A1M7SN62)
